Carbohydrate-active enzymes of one genome, by CAZy family (locus or protein name [GenBank protein]).
Glycoside Hydrolases (GH) in 23 proteins; GlycosylTransferases (GT) in 23 proteins; Carbohydrate Esterases (CE) in 4 proteins; Carbohydrate-Binding Modules (CBM) in 5 proteins

GH3
  CTI08_17055 [ATR88882.1]
GH23
  CTI08_04230 [ATR86548.1]
  CTI08_06190 [ATR86911.1]
  CTI08_20260 [ATR89635.1]
  CTI08_18780 [ATR89188.1]
  CTI08_02545 [ATR86259.1]
  CTI08_20365 [ATR89655.1]
  CTI08_04250 [ATR86551.1]
GH23+CBM50+CBM50+CBM50+CBM50+CBM50+CBM50+CBM50+CBM50
  CTI08_06355 [ATR86940.1]
GH24
  CTI08_12320 [ATR88032.1]
GH25
  CTI08_18735 [ATR89179.1]
GH103
  CTI08_19675 [ATR89548.1]
  CTI08_08310 (MltB) [ATR87294.1]
GH108
  CTI08_06230 [ATR89417.1]
  CTI08_14985 [ATR88521.1]
  CTI08_05580 [ATR86802.1]
  CTI08_06830 [ATR87020.1]
  CTI08_08110 [ATR87257.1]
  CTI08_14650 [ATR88457.1]
GHnc
  CTI08_04695 [ATR86637.1]
  CTI08_08305 [ATR87293.1]
GT2
  CTI08_09115 (PgaC) [ATR87441.1]
  CTI08_04405 [ATR86581.1]
  CTI08_08770 [ATR87376.1]
  CTI08_07020 (PgaC) [ATR87058.1]
  CTI08_02965 [ATR86327.1]
  CTI08_19350 [ATR89286.1]
  CTI08_04905 [ATR86672.1]
  CTI08_16955 [ATR88862.1]
GT4
  CTI08_02970 [ATR86328.1]
  CTI08_19355 [ATR89287.1]
  CTI08_17045 [ATR88880.1]
  CTI08_17370 [ATR88941.1]
GT19
  CTI08_11925 [ATR87958.1]
GT20
  CTI08_15635 (fragment) [ATR89504.1]
GT25
  CTI08_02980 [ATR86330.1]
GT28
  CTI08_00940 (MurG) [ATR85969.1]
GT30
  CTI08_01060 [ATR85993.1]
GT51
  CTI08_07270 (MtgA) [ATR87103.1]
  CTI08_01685 [ATR89373.1]
  CTI08_08485 (MrcB) [ATR87327.1]
GT119
  CTI08_08315 [ATR87295.1]
  CTI08_18310 (FtsW) [ATR89105.1]
GT122
  CTI08_19360 [ATR89288.1]
CE4
  CTI08_00870 [ATR85956.1]
  CTI08_09110 (PgaB) [ATR87440.1]
CE4+GH153
  CTI08_07015 (PgaB) [ATR87057.1]
CE11
  CTI08_00970 [ATR85975.1]
CBM50
  CTI08_18850 [ATR89196.1]
  CTI08_05190 [ATR86729.1]
  CTI08_15550 [ATR88618.1]
CBM50+GH19
  CTI08_00800 [ATR85942.1]

Name of this entry: Acinetobacter baumannii AbPK1.